One subsystem of KBase model GCF_000152245.2, a genome-scale metabolic model of Eubacterium callanderi: 8 reactions and 7 genes.
The model file names no subsystems; reactions are grouped by the subsystem or pathway that their identifiers have in BiGG, VMH, KEGG or MetaCyc, so a group may be only a fragment of its pathway.

1. D-erythrose 4-phosphate:NAD+ oxidoreductase, EC 1.2.1.72
   H2O + NAD + D-Erythrose4-phosphate -> NADH + 2 H+ + 4-Phosphoerythronate  (cytosol)
   Genes: gap [ELI_RS02920]

2. NAD-dependent threonine 4-phosphate dehydrogenase, EC 1.1.1.262
   NAD + 4-(Phosphonooxy)-threonine <-> NADH + H+ + 2-Amino-3-oxo-4-phosphonooxybutyrate  (cytosol)
   Genes: ELI_RS08055 and pdxA [ELI_RS06650] and pdxA [ELI_RS08835]

3. ATP:pyridoxal 5'-phosphotransferase, EC 2.7.1.35
   ATP + Pyridoxal <-> ADP + Pyridoxal phosphate + H+  (cytosol)
   Genes: ELI_RS10180

4. O-Phospho-4-hydroxy-L-threonine phospho-lyase (adding water), EC 4.2.3.1
   H2O + 4-(Phosphonooxy)-threonine -> Phosphate + 4-Hydroxy-L-threonine  (cytosol)
   Genes: thrC [ELI_RS13855]

5. ATP:pyridoxine 5'-phosphotransferase, EC 2.7.1.-, 2.7.1.35
   ATP + Pyridoxol <-> ADP + H+ + Pyridoxine phosphate  (cytosol)
   Genes: ELI_RS10180

6. ATP:pyridoxal 5'-phosphotransferase, EC 2.7.1.35
   ATP + PM <-> ADP + H+ + Pyridoxamine phosphate  (cytosol)
   Genes: ELI_RS10180

7. Pyridoxal 5-phosphate synthase
   L-Glutamine + Glyceraldehyde3-phosphate + D-Ribulose5-phosphate -> 3 H2O + Phosphate + Pyridoxal phosphate + L-Glutamate + H+  (cytosol)
   Genes: pdxS [ELI_RS20355]

8. O-Phospho-4-hydroxy-L-threonine:2-oxoglutarate aminotransferase, EC 2.6.1.52
   2-Oxoglutarate + 4-(Phosphonooxy)-threonine <-> L-Glutamate + 2-Oxo-3-hydroxy-4-phosphobutanoate  (cytosol)
   Genes: serC [ELI_RS03190]

Subsystem: Vitamin B6 metabolism